Organism: Lactuca sativa
Source: MapMan bin assignment (PLAZA 5.0)

Genes assigned to this bin (4):
Lsat_1_v5_gn_1_62081, Lsat_1_v5_gn_2_35600, Lsat_1_v5_gn_9_48061, Lsat_1_v5_gn_5_15800

MapMan bin: Chromatin organisation > post-translational histone modification > histone deacetylation > HD1 histone deacetylase family > class-I histone deacetylase activities > histone deacetylase (HDA8)
Identifier: 12.3.2.1.1.3
Parent bin: Chromatin organisation > post-translational histone modification > histone deacetylation > HD1 histone deacetylase family > class-I histone deacetylase activities
